MapMan bin: Protein biosynthesis > translation initiation > Pre-Initiation Complex (PIC) module
Species: Manihot esculenta
Database: MapMan bin assignment (MapMan store resource 540)
Identifier: 17.3.1
Parent bin: Protein biosynthesis > translation initiation
Child terms with annotated genes: Protein biosynthesis > translation initiation > Pre-Initiation Complex (PIC) module > eIF1 PIC assembly factor activity (6); Protein biosynthesis > translation initiation > Pre-Initiation Complex (PIC) module > eIF2 Met-tRNA binding factor activity (19); Protein biosynthesis > translation initiation > Pre-Initiation Complex (PIC) module > eIF3 mRNA-to-PIC binding complex (25)

Protein biosynthesis > translation initiation > Pre-Initiation Complex (PIC) module > eIF1 PIC assembly factor activity (6):
LOC110602138, LOC110602587, LOC110603469, LOC110611261, LOC110614640, LOC110630348

Protein biosynthesis > translation initiation > Pre-Initiation Complex (PIC) module > eIF2 Met-tRNA binding factor activity (19):
LOC110601448, LOC110605217, LOC110606482, LOC110606675, LOC110609071, LOC110609139, LOC110609227, LOC110611859, LOC110613717, LOC110615914, LOC110616209, LOC110622150, LOC110623031, LOC110626183, LOC110627074, LOC110628208, LOC110628649, LOC110629715, manes.15g099100

Protein biosynthesis > translation initiation > Pre-Initiation Complex (PIC) module > eIF3 mRNA-to-PIC binding complex (25):
LOC110599917, LOC110602554, LOC110603637, LOC110604079, LOC110605538, LOC110609656, LOC110610116, LOC110611343, LOC110612304, LOC110616951, LOC110619265, LOC110619491, LOC110620386, LOC110620563, LOC110622232, LOC110622618, LOC110623149, LOC110625002, LOC110626453, LOC110630121, manes.04g137900, manes.07g099700, manes.07g126500, manes.09g010400, manes.s072200
